Protoporphyrin-IX biosynthesis in Brevibacterium iodinum ATCC 49514

Class: Porphyrin-containing compound metabolism. Proteins placed by automatic annotation (unreviewed entries).

Sub-pathway: 5-aminolevulinate from L-glutamyl-tRNA(Glu)
Step 1 of 2: glutamyl-tRNA reductase (EC 1.2.1.70); hydroxymethylbilane synthase (EC 2.5.1.61). Genes: hemA (BI49514_02448, A0A2H1JWR5)
  (S)-4-amino-5-oxopentanoate + tRNA(Glu) + NADP(+) = L-glutamyl-tRNA(Glu) + NADPH + H(+) [RHEA:12344]
  4 porphobilinogen + H2O = hydroxymethylbilane + 4 NH4(+) [RHEA:13185]
Step 2 of 2: glutamate-1-semialdehyde 2,1-aminomutase (EC 5.4.3.8). Genes: hemL (BI49514_02444, A0A2H1JXS5)
  (S)-4-amino-5-oxopentanoate = 5-aminolevulinate [RHEA:14265]

Sub-pathway: coproporphyrinogen-III from 5-aminolevulinate
Step 1 of 4: porphobilinogen synthase (EC 4.2.1.24). Genes: BI49514_02446 (A0A2H1JX38)
  2 5-aminolevulinate = porphobilinogen + 2 H2O + H(+) [RHEA:24064]
Step 4 of 4: uroporphyrinogen decarboxylase (EC 4.1.1.37). Genes: hemE (BI49514_02680, A0A2H1K4M5)
  uroporphyrinogen III + 4 H(+) = coproporphyrinogen III + 4 CO2 [RHEA:19865]
